RNA processing > organelle machinery > pre-mRNA splicing > mitochondrial RNA splicing > group-II intron splicing
Setaria viridis, MapMan bin assignment (PLAZA 5.0)

Identifier: 16.11.4.2.1
Parent bin: RNA processing > organelle machinery > pre-mRNA splicing > mitochondrial RNA splicing
Child terms with annotated genes: RNA processing > organelle machinery > pre-mRNA splicing > mitochondrial RNA splicing > group-II intron splicing > splicing factor (MISF26) (1); RNA processing > organelle machinery > pre-mRNA splicing > mitochondrial RNA splicing > group-II intron splicing > splicing factor (MISF68) (1); RNA processing > organelle machinery > pre-mRNA splicing > mitochondrial RNA splicing > group-II intron splicing > splicing factor (MISF74) (3); RNA processing > organelle machinery > pre-mRNA splicing > mitochondrial RNA splicing > group-II intron splicing > type-I splicing factor (nMAT1/2) (1); RNA processing > organelle machinery > pre-mRNA splicing > mitochondrial RNA splicing > group-II intron splicing > type-II splicing factor (nMAT3/4) (2); RNA processing > organelle machinery > pre-mRNA splicing > mitochondrial RNA splicing > group-II intron splicing > RNA helicase (PMH) (2); RNA processing > organelle machinery > pre-mRNA splicing > mitochondrial RNA splicing > group-II intron splicing > splicing factor (mTERF) (1); RNA processing > organelle machinery > pre-mRNA splicing > mitochondrial RNA splicing > group-II intron splicing > trans-splicing factor (OTP43) (1); RNA processing > organelle machinery > pre-mRNA splicing > mitochondrial RNA splicing > group-II intron splicing > splicing factor (WTF9) (1); RNA processing > organelle machinery > pre-mRNA splicing > mitochondrial RNA splicing > group-II intron splicing > splicing factor (mCSF) (2); RNA processing > organelle machinery > pre-mRNA splicing > mitochondrial RNA splicing > group-II intron splicing > splicing factor (mPTH) (2)

RNA processing > organelle machinery > pre-mRNA splicing > mitochondrial RNA splicing > group-II intron splicing > splicing factor (MISF26) (1):
- LOC117857488 (uncharacterized LOC117857488)

RNA processing > organelle machinery > pre-mRNA splicing > mitochondrial RNA splicing > group-II intron splicing > splicing factor (MISF68) (1):
LOC117861321

RNA processing > organelle machinery > pre-mRNA splicing > mitochondrial RNA splicing > group-II intron splicing > splicing factor (MISF74) (3):
- Sevir.2G296700
- LOC117857556 (uncharacterized LOC117857556)
- LOC117844821 (uncharacterized LOC117844821)

RNA processing > organelle machinery > pre-mRNA splicing > mitochondrial RNA splicing > group-II intron splicing > type-I splicing factor (nMAT1/2) (1):
LOC117838207

RNA processing > organelle machinery > pre-mRNA splicing > mitochondrial RNA splicing > group-II intron splicing > type-II splicing factor (nMAT3/4) (2):
LOC117853191, LOC117853894

RNA processing > organelle machinery > pre-mRNA splicing > mitochondrial RNA splicing > group-II intron splicing > RNA helicase (PMH) (2):
- LOC117844794 (DEAD-box ATP-dependent RNA helicase 53)
- LOC117848731 (DEAD-box ATP-dependent RNA helicase 9)

RNA processing > organelle machinery > pre-mRNA splicing > mitochondrial RNA splicing > group-II intron splicing > splicing factor (mTERF) (1):
LOC117840615

RNA processing > organelle machinery > pre-mRNA splicing > mitochondrial RNA splicing > group-II intron splicing > trans-splicing factor (OTP43) (1):
- LOC117866192 (pentatricopeptide repeat-containing protein At1g74900, mitochondrial)

RNA processing > organelle machinery > pre-mRNA splicing > mitochondrial RNA splicing > group-II intron splicing > splicing factor (WTF9) (1):
LOC117839129

RNA processing > organelle machinery > pre-mRNA splicing > mitochondrial RNA splicing > group-II intron splicing > splicing factor (mCSF) (2):
- LOC117859971 (CRS2-associated factor 1, mitochondrial)
- LOC117860568 (CRS2-associated factor 2, mitochondrial)

RNA processing > organelle machinery > pre-mRNA splicing > mitochondrial RNA splicing > group-II intron splicing > splicing factor (mPTH) (2):
- LOC117840966 (peptidyl-tRNA hydrolase, mitochondrial)
- LOC117861309 (peptidyl-tRNA hydrolase, mitochondrial)
